# Amino sugar and nucleotide sugar metabolism - Alicyclobacillus acidocaldarius subsp. acidocaldarius DSM 446
KEGG pathway aac00520
Organism: Alicyclobacillus acidocaldarius subsp. acidocaldarius DSM 446 (Prokaryotes > Bacteria > Bacilli > Alicyclobacillus)
The steps and any description are KEGG's general ones. This genome's genes are matched to them by orthology.
Class: Metabolism > Glycan biosynthesis and metabolism

UDP-MurNAc biosynthesis, Fru-6P => UDP-MurNAc (module M00995, complete in this genome)
1) D-Fructose 6-phosphate => D-Glucosamine 6-phosphate. L-Glutamine + D-Fructose 6-phosphate <=> L-Glutamate + D-Glucosamine 6-phosphate (R00768, EC 2.6.1.16). Catalysed by glutamine---fructose-6-phosphate transaminase (isomerizing): Aaci_2669.
2) D-Glucosamine 6-phosphate <=> alpha-D-Glucosamine 1-phosphate. alpha-D-Glucosamine 1-phosphate <=> D-Glucosamine 6-phosphate (R02060, EC 5.4.2.10). Catalysed by phosphoglucosamine mutase: Aaci_2670.
3) alpha-D-Glucosamine 1-phosphate => N-Acetyl-alpha-D-glucosamine 1-phosphate. Acetyl-CoA + alpha-D-Glucosamine 1-phosphate <=> CoA + N-Acetyl-alpha-D-glucosamine 1-phosphate (R05332, EC 2.3.1.157). Catalysed by bifunctional UDP-N-acetylglucosamine pyrophosphorylase / glucosamine-1-phosphate N-acetyltransferase: Aaci_0178.
4) N-Acetyl-alpha-D-glucosamine 1-phosphate => UDP-N-acetyl-alpha-D-glucosamine. UTP + N-Acetyl-alpha-D-glucosamine 1-phosphate <=> Diphosphate + UDP-N-acetyl-alpha-D-glucosamine (R00416, EC 2.7.7.23). Catalysed by bifunctional UDP-N-acetylglucosamine pyrophosphorylase / glucosamine-1-phosphate N-acetyltransferase: Aaci_0178.
5) UDP-N-acetyl-alpha-D-glucosamine => UDP-N-acetyl-3-(1-carboxyvinyl)-D-glucosamine. Phosphoenolpyruvate + UDP-N-acetyl-alpha-D-glucosamine <=> UDP-N-acetyl-3-(1-carboxyvinyl)-D-glucosamine + Orthophosphate (R00660, EC 2.5.1.7). Catalysed by UDP-N-acetylglucosamine 1-carboxyvinyltransferase: Aaci_2753.
6) UDP-N-acetyl-3-(1-carboxyvinyl)-D-glucosamine => UDP-N-acetylmuramate. UDP-N-acetylmuramate + NAD+ <=> UDP-N-acetyl-3-(1-carboxyvinyl)-D-glucosamine + NADH + H+ (R03191, EC 1.3.1.98). Catalysed by UDP-N-acetylmuramate dehydrogenase: Aaci_1278. Alternatively: UDP-N-acetylmuramate + NADP+ <=> UDP-N-acetyl-3-(1-carboxyvinyl)-D-glucosamine + NADPH + H+ (R03192, EC 1.3.1.98). Catalysed by UDP-N-acetylmuramate dehydrogenase: Aaci_1278.

UDP-Glc biosynthesis, Glc => UDP-Glc (module M00549, complete in this genome)
1) alpha-D-Glucose => alpha-D-Glucose 6-phosphate. ATP + alpha-D-Glucose <=> ADP + alpha-D-Glucose 6-phosphate (R01786, EC 2.7.1.2). Catalysed by glucokinase: Aaci_0086.
2) alpha-D-Glucose 6-phosphate <=> D-Glucose 1-phosphate. D-Glucose 1-phosphate <=> alpha-D-Glucose 6-phosphate (R00959, EC 5.4.2.2). Catalysed by phosphoglucomutase: Aaci_2578.
3) D-Glucose 1-phosphate <=> UDP-glucose. UTP + D-Glucose 1-phosphate <=> Diphosphate + UDP-glucose (R00289, EC 2.7.7.9). Catalysed by UTP--glucose-1-phosphate uridylyltransferase: Aaci_2073.

UDP-Gal biosynthesis, Gal => UDP-Gal (module M00554, complete in this genome)
1) alpha-D-Galactose => alpha-D-Galactose 1-phosphate. ATP + alpha-D-Galactose <=> ADP + alpha-D-Galactose 1-phosphate (R01092, EC 2.7.1.6). Catalysed by galactokinase: Aaci_2325.
2) alpha-D-Galactose 1-phosphate <=> UDP-alpha-D-galactose. UDP-glucose + alpha-D-Galactose 1-phosphate <=> D-Glucose 1-phosphate + UDP-alpha-D-galactose (R00955, EC 2.7.7.12). Catalysed by UDPglucose--hexose-1-phosphate uridylyltransferase: Aaci_2324.

GDP-Man biosynthesis, Fru-6P => GDP-Man (module M01000, partly present)
1) D-Fructose 6-phosphate <=> D-Mannose 6-phosphate. D-Mannose 6-phosphate <=> D-Fructose 6-phosphate (R00772, EC 5.3.1.8). Catalysed by mannose-6-phosphate isomerase: Aaci_2149.
2) D-Mannose 6-phosphate <=> D-Mannose 1-phosphate. Reaction R01818. No gene is listed for this step.
3) D-Mannose 1-phosphate <=> GDP-mannose. GTP + D-Mannose 1-phosphate <=> Diphosphate + GDP-mannose (R00885, EC 2.7.7.13). Catalysed by mannose-1-phosphate guanylyltransferase: Aaci_0347.

Further reactions
- UDP-glucose <=> UDP-alpha-D-galactose (R00291, EC 5.1.3.2). Catalysed by UDP-glucose 4-epimerase: Aaci_1563.
- UDP-N-acetyl-alpha-D-glucosamine <=> UDP-N-acetyl-D-mannosamine (R00420, EC 5.1.3.14). Catalysed by UDP-N-acetylglucosamine 2-epimerase (non-hydrolysing): Aaci_2766.
- N-Acetyl-D-glucosamine 6-phosphate => D-Glucosamine 6-phosphate. N-Acetyl-D-glucosamine 6-phosphate + H2O <=> D-Glucosamine 6-phosphate + Acetate (R02059, EC 3.5.1.25). Catalysed by N-acetylglucosamine-6-phosphate deacetylase: Aaci_0863.
- alpha-D-Glucose 6-phosphate <=> beta-D-Fructose 6-phosphate (R02740, EC 5.3.1.9). Catalysed by glucose-6-phosphate isomerase: Aaci_0085.
- alpha-D-Glucose 6-phosphate <=> D-Fructose 6-phosphate (R13199, EC 5.3.1.9). Catalysed by glucose-6-phosphate isomerase: Aaci_0085.
- UDP-glucose => UDP-6-sulfoquinovose. UDP-glucose + Sulfite <=> UDP-6-sulfoquinovose + H2O (R05775, EC 3.13.1.1). Catalysed by UDP-sulfoquinovose synthase: Aaci_1333.
- Arabinan => L-Arabinose. Arabinan + H2O <=> Arabinan + L-Arabinose (R01762, EC 3.2.1.55). Catalysed by alpha-L-arabinofuranosidase: Aaci_2894.
- D-Fructose => D-Fructose 6-phosphate. ATP + D-Fructose <=> ADP + D-Fructose 6-phosphate (R00760, EC 2.7.1.4). Catalysed by fructokinase: Aaci_2234.

Modules complete in this genome
- UDP-Glc biosynthesis, Glc => UDP-Glc (M00549)
- UDP-Gal biosynthesis, Gal => UDP-Gal (M00554)
- UDP-GlcNAc biosynthesis, prokaryotes, Fru-6P => UDP-GlcNAc (M00909)
- UDP-MurNAc biosynthesis, Fru-6P => UDP-MurNAc (M00995)
